Pathway: Phosphonate and phosphinate metabolism - Trichoderma reesei RUT C-30
KEGG pathway trr00440
Organism: Trichoderma reesei RUT C-30 (Eukaryotes > Fungi > Ascomycetes > Sordariomycetes)
Projected from a reference pathway through KEGG orthologs, so not all of it need apply to this organism.
Class: Metabolism > Metabolism of other amino acids

Natural products containing carbon-phosphorous bonds, so-called C-P compounds, are derivatives of phosphonate and phosphinate with substitution of alkyl group for hydrogen of phosphorus-hydrogen bonds. C-P compounds have been found in many organisms, but only protists and bacteria, mostly Actinobacteria, have biosynthetic capacity. A common reaction in the biosynthetic pathway is C-P bond forming reaction from phosphoenolpyruvate (PEP) to phosphonopyruvate (PnPy) catalyzed by PEP phosphomutase. 2-Aminoethylphosphonate (AEP) is the most abundant C-P compound in the natural world. AEP derivatives include phosphonoprotein, phosphonoglycan, and phosphonolipid. Other known C-P compounds are bioactive substances used in medicine (antibiotics) and agriculture (herbicide) such as fosfomycin, FR-33289, rhizocticin, and bialaphos.

[Reactions]
  2-Aminoethylphosphonate => CMP-2-aminoethylphosphonate. CTP + 2-Aminoethylphosphonate <=> Diphosphate + CMP-2-aminoethylphosphonate (R04247, EC 2.7.7.14). Catalysed by ethanolamine-phosphate cytidylyltransferase: M419DRAFT_89545.
  CMP-2-aminoethylphosphonate => Diacylglyceryl-2-aminoethylphosphonate. CMP-2-aminoethylphosphonate + 1,2-Diacyl-sn-glycerol <=> CMP + Diacylglyceryl-2-aminoethylphosphonate (R04920, EC 2.7.8.1). Catalysed by ethanolaminephosphotransferase: M419DRAFT_141867, M419DRAFT_92925.
  N-Trimethyl-2-aminoethylphosphonate => CMP-N-trimethyl-2-aminoethylphosphonate. CTP + N-Trimethyl-2-aminoethylphosphonate <=> Diphosphate + CMP-N-trimethyl-2-aminoethylphosphonate (R02590, EC 2.7.7.15). Catalysed by choline-phosphate cytidylyltransferase: M419DRAFT_133032.

[Compounds on the reference map, across all species]
Pyruvate; Acetate; Glycine; Formate; Phosphoenolpyruvate; Acetaldehyde; D-Ribose 5-phosphate; D-Ribose 1,5-bisphosphate; Methane; 3-Phosphonopyruvate; Phosphonoacetaldehyde; 2-Aminoethylphosphonate; L-Phosphinothricin; 2-Amino-3-phosphonopropanoate; CMP-2-aminoethylphosphonate; CMP-N-trimethyl-2-aminoethylphosphonate; Diacylglyceryl-2-aminoethylphosphonate; Diacylglyceryl-N-trimethyl-2-aminoethylphosphonate; Lipophosphonoglycan; (2-Amino-1-hydroxyethyl)phosphonate; N-Monomethyl-2-aminoethylphosphonate; N-Dimethyl-2-aminoethylphosphonate; Ceramide 2-aminoethylphosphonate; Phosphonoacetate; Ciliatocholate; 1-Carboxyvinyl carboxyphosphonate; 3-(Hydrohydroxyphosphoryl)pyruvate; 2-Hydroxyethylphosphonate; Hydroxymethylphosphonate; Phosphonoformate; Bialaphos; N-Trimethyl-2-aminoethylphosphonate; Rhizocticin B; 2-Oxo-4-phosphonobutanoate; FR 900098; Formylphosphonate; Rhizocticin A; Phosphonoformyl-CMP; 2-Phosphinomethylmalate; Deamino-alpha-keto-demethylphosphinothricin; N-Acetyldemethylphosphinothricin; N-Acetyldemethylphosphinothricin tripeptide; N-Acetylbialaphos; N-Acetylphosphinothricin; Rhizocticin C; Rhizocticin D; Demethylphosphinothricin; Methylphosphonate; alpha-D-Ribose 1-methylphosphonate 5-triphosphate; alpha-D-Ribose 1-methylphosphonate 5-phosphate; alpha-D-Ribose 1,2-cyclic phosphate 5-phosphate; D-Ribose 2,5-bisphosphate; 3-Phosphinomethylmalate; 2-Acetamidoethylphosphonate; N-Ethylacetamide; (R)-2-(Phosphonomethyl)malate; (1R)-(2-Amino-1-hydroxyethyl)phosphonate

[Related pathways]
  Glycolysis / Gluconeogenesis; Pentose phosphate pathway; Glycine, serine and threonine metabolism
